Abscisate biosynthesis in Panicum miliaceum

Class: Plant hormone biosynthesis. Proteins placed by automatic annotation (unreviewed entries).

Member: zeaxanthin epoxidase (EC 1.14.15.21). Genes: C2845_PM16G09150 (A0A3L6PVQ1)
  all-trans-zeaxanthin + 4 reduced [2Fe-2S]-[ferredoxin] + 2 O2 + 4 H(+) = all-trans-violaxanthin + 4 oxidized [2Fe-2S]-[ferredoxin] + 2 H2O [RHEA:32443]
Other members. Genes: C2845_PM15G09950 (A0A3L6Q7S7)
